Flp/Tad pili in Staphylococcus aureus sub aureus N315

Genome GCF_000009645.1 (Bacilli); 1 of 12 orthologous groups present.

- TadD, Flp/Tad pilus assembly pilotin TadD, contains TPR repeats (COG5010): SA_RS07335 (WP_000389524.1, 414 aa)
Not found in this genome: CpaA (COG4960), CpaB (COG3745), CpaC (COG4964), CpaE (COG4963), CpaF (COG4962), Flp (COG3847), RcpB (COG6008), TadB (COG4965), TadC (COG2064), TadE (COG4961), TadF (COG6007)
